Organism: Rhodoferax saidenbachensis. Proteins placed by automatic annotation (unreviewed entries).

Sub-pathway: (S)-allantoin from urate
Step 3 of 3: 2-oxo-4-hydroxy-4-carboxy-5-ureidoimidazoline decarboxylase (EC 4.1.1.97). Genes: RS694_15395 (A0A1P8KCN3)
  5-hydroxy-2-oxo-4-ureido-2,5-dihydro-1H-imidazole-5-carboxylate + H(+) = (S)-allantoin + CO2 [RHEA:26301]

Not placed at a step:
Other members. Genes: RS694_04710 (A0A1P8K7I9)

Pathway: urate degradation (purine metabolism) in Rhodoferax saidenbachensis.
